EMBL GEMs Kaistia soli DSM 19436: Nitrogen metabolism
Organism: Kaistia soli DSM 19436
5 reactions and 5 genes.
The model file names no subsystems; reactions are grouped by the subsystem or pathway that their identifiers have in BiGG, VMH, KEGG or MetaCyc, so a group may be only a fragment of its pathway.

- Allantoin + H2O → Allantoate + H+ in the cytosol. Allantoinase (EC 3.5.2.5), encoded by WP_073055999.1 or WP_073057193.1.
- CO2 + 5,10-Methylenetetrahydrofolate + NADH + Ammonium → Glycine + NAD+ + 5,6,7,8-Tetrahydrofolate in the cytosol. GLYCL 2 (EC 2.1.2.10), encoded by WP_073051459.1.
- CO2 + H2O ⇌ Carbonic acid in the cytosol. Carboxylic acid dissociation, encoded by WP_073052951.1.
- Menaquinol 8 [cytosol] + Nitrate [periplasm] → Menaquinone 8 [cytosol] + H2O [periplasm] + Nitrite [periplasm]. Nitrate reductase (Menaquinol-8) (periplasm) (EC 1.7.99.4), no gene assigned.
- 2 H+ + H2O + (-)-Ureidoglycolate → CO2 + Glyoxylate + 2 Ammonium in the cytosol. Ureidoglycolate hydrolase (EC 3.5.3.19), encoded by WP_073054851.1.

Genes: WP_073055999.1, WP_073057193.1, WP_073051459.1, WP_073052951.1, WP_073054851.1